L-lysine degradation via saccharopine pathway in Comamonas antarctica

Class: Amino-acid degradation. Proteins placed by automatic annotation (unreviewed entries).

Sub-pathway: glutaryl-CoA from L-lysine
Step 6 of 6: dihydrolipoyllysine-residue succinyltransferase (EC 2.3.1.61). Genes: odhB (HUK68_08550, A0A6N1X4K1)
  N(6)-[(R)-dihydrolipoyl]-L-lysyl-[protein] + succinyl-CoA = N(6)-[(R)-S(8)-succinyldihydrolipoyl]-L-lysyl-[protein] + CoA [RHEA:15213]
